Organism: Brassica oleracea
Source: PlantRegMap (part 4 of 4)

Genes with the motif in their promoter, continued:
LOC106322686, LOC106300563, LOC106328600, LOC106303273, LOC106316249, LOC106335432, LOC106304625, LOC106312058, LOC106333437, LOC106312325, LOC106338667, LOC106299009, LOC106293528, LOC106302061, LOC106323817, LOC106299363, LOC106330642, LOC106334139, LOC106338551, LOC106311411, LOC106292442, LOC106303562, LOC106312576, LOC106318417, LOC106331370,
LOC106322785, LOC106298512, LOC106314611, LOC106292673, LOC106308872, LOC106316714, LOC106342553, LOC106327077, LOC106297314, LOC106305842, LOC106340433, LOC106336011, LOC106337636, LOC106317851, LOC106305972, LOC106315768, LOC106314779, LOC106300460, LOC106318231, LOC106337979, LOC106313738, LOC106294186, LOC106317405, LOC106319456, LOC106323615,
LOC106305624, LOC106344089, LOC106300862, LOC106292303, LOC106342524, LOC106340894, LOC106328142, LOC106315798, LOC106338764, LOC106329831, LOC106312674, LOC106302646, LOC106300121, LOC106332169, LOC106342279, LOC106342378, LOC106342639, LOC106298211, LOC106292167, LOC106342214, LOC106318894, LOC106319024, LOC106334727, LOC106305006, LOC106300692,
LOC106331490, LOC106333868, LOC106322447, LOC106309003, LOC106318770, LOC106292834, LOC106296046, LOC106299702, LOC106334883, LOC106343405, LOC106328413, LOC106323689, LOC106324646, LOC106327684, LOC106323758, LOC106301587, LOC106318837, LOC106307019, LOC106337022, LOC106334597, LOC106302529, LOC106296761, LOC106307599, LOC106318065, LOC106307380,
LOC106339465, LOC106332200, LOC106314527, LOC106341182, LOC106295857, LOC106318229, LOC106309348, LOC106342691, LOC106337368, LOC106343995, LOC106304338, LOC106318475, LOC106341491, LOC106330885, LOC106337942, LOC106323606, LOC106332712, LOC106337923, LOC106308618, LOC106304531, LOC106303125, LOC106294135, LOC106304743, LOC106331395, LOC106326215,
LOC106307446, LOC106332623, LOC106324562, LOC106295844, LOC106327339, LOC106305832, LOC106333177, LOC106328693, LOC106337884, LOC106305915, LOC106330742, LOC106328381, LOC106328819, LOC106344922, LOC106320644, LOC106338552, TRNAV-AAC, LOC106327750, LOC106297527, LOC106296635, LOC106320705, LOC106326975, LOC106342761, LOC106343375, LOC106321189,
LOC106310765, LOC106326423, LOC106312795, LOC106295634, LOC106343507, LOC106294334, LOC106308122, LOC106306796, LOC106338132, LOC106312155, LOC106339547, LOC106293296, LOC106336825, LOC106306626, LOC106317926, LOC106322481, LOC106300343, LOC106294842, LOC106330827, LOC106294005, LOC106314411, LOC106331214, LOC106293803, LOC106298296, LOC106295433,
LOC106308141, LOC106323642, LOC106320554, LOC106335136, LOC106297980, LOC106344278, TRNAP-AGG, LOC106339978, LOC106292199, LOC106334198, LOC106300192, LOC106319083, LOC106337838, LOC106294591, LOC106302063, LOC106339851, LOC106341486, LOC106307891, LOC106315020, LOC106309491, LOC106313144, LOC106332149, LOC106330227, LOC106337398, LOC106333863,
LOC106320021, LOC106323926, LOC106293300, LOC106323576, LOC106295997, LOC106344483, LOC106331077, TRNAA-UGC, LOC106326301, LOC106339119, LOC106317602, LOC106330840, LOC106301302, LOC106343872, LOC106339001, LOC106314502, LOC106315843, LOC106341405, LOC106311488, LOC106317385, TRNAR-CCU, LOC106296652, LOC106307950, LOC106297957, LOC106332209,
LOC106307619, LOC106337261, LOC106326692, LOC106313008, LOC106292510, LOC106307177, LOC106331149, LOC106310598, LOC106307680, LOC106308222, LOC106293810, LOC106318650, LOC106328104, LOC106339541, LOC106321272, LOC106344891, LOC106305766, LOC106307699, LOC106318181, LOC106313399, LOC106314868, LOC106293495, LOC106330169, LOC106344606, LOC106329503,
LOC106296541, LOC106320110, LOC106313620, LOC106340975, LOC106329714, LOC106302554, LOC106301196, LOC106335787, LOC106327329, LOC106320537, LOC106312971, LOC106322914, LOC106320211, LOC106325175, LOC106300277, LOC106320355, LOC106313624, LOC106304608, LOC106294401, LOC106319362, LOC106302649, LOC106334024, LOC106316161, LOC106314575, LOC106332427,
LOC106307468, LOC106338837, LOC106304670, LOC106314639, LOC106344840, LOC106307256, LOC106318420, LOC106320443, LOC106330868, LOC106294931, LOC106338971, LOC106344588, LOC106299536, LOC106309495, LOC106314413, LOC106328380, LOC106305998, LOC106293088, LOC106309398, LOC106323600, LOC106324332, LOC106294432, LOC106318628, LOC106338218, LOC106295646,
LOC106340936, LOC106314804, LOC106315475, LOC106303511, LOC106323586, LOC106336998, LOC106332107, LOC106330203, LOC106338437, LOC106312083, LOC106317340, LOC106330361, LOC106319020, LOC106312721, LOC106332390, atp4, LOC106305315, LOC106294613, LOC106332361, LOC106315918, LOC106303383, LOC106339327, LOC106326743, LOC106303750, LOC106341978,
LOC106304540, LOC106324717, LOC106332280, LOC106328136, LOC106314302, LOC106320578, LOC106298749, LOC106318456, LOC106324182, LOC106344608, LOC106323978, LOC106342029, LOC106338210, LOC106326148, LOC106302604, LOC106319787, LOC106335875, LOC106297854, LOC106343970, LOC106322633, LOC106308526, LOC106309441, LOC106342528, LOC106306854, LOC106344767,
LOC106315327, LOC106341386, LOC106305161, LOC106298151, LOC106325541, LOC106327848, LOC106326768, LOC106335499, LOC106338325, LOC106302432, LOC106331631, LOC106341870, LOC106309369, LOC106326354, LOC106315786, LOC106344164, LOC106331122, LOC106324287, LOC106335752, LOC106295381, LOC106319345, LOC106299134, LOC106312749, LOC106300302, LOC106301501,
LOC106338353, LOC106341433, LOC106316094, LOC106319542, LOC106344087, LOC106313083, LOC106304654, LOC106322043, LOC106312876, LOC106307719, LOC106325561, LOC106342640, LOC106336023, LOC106299718, LOC106335832, LOC106341171, LOC106300370, LOC106324671, LOC106339677, LOC106295901, LOC106295374, LOC106303308, LOC106298574, LOC106332291, LOC106313507,
LOC106343961, LOC106292838, LOC106345083, LOC106332767, LOC106298783, LOC106326558, LOC106319758, LOC106295080, LOC106328005, LOC106327365, LOC106306888, LOC106307127, LOC106294352, LOC106341795, LOC106302192, LOC106311533, LOC106338825, LOC106344538, LOC106313405, LOC106296286, LOC106338122, LOC106342902, LOC106310046, LOC106340103, LOC106341200,
LOC106324451, LOC106328946, LOC106321588, LOC106320727, LOC106344726, LOC106338573, LOC106323478, LOC106329662, LOC106293887, LOC106315799, LOC106315194, LOC106314216, LOC106321471, LOC106320037, LOC106326187, LOC106305750, LOC106323748, LOC106307865, LOC106319134, LOC106303220, LOC106324437, LOC106318025, LOC106305971, LOC106343553, LOC106344535,
LOC106321785, LOC106323259, LOC106293723, LOC106311518, LOC106343642, LOC106302996, LOC106293598, LOC106318290, LOC106299006, LOC106307302, LOC106306868, LOC106319120, LOC106302327, LOC106335573, LOC106323983, LOC106305669, LOC106323661, LOC106327450, LOC106296203, LOC106328835, LOC106322238, LOC106330542, LOC106344047, LOC106303707, LOC106294742,
LOC106339375, LOC106342376, LOC106297585, LOC106307335, LOC106315272, LOC106315708, LOC106325332, LOC106325019, LOC106343991, LOC106333759, LOC106324010, LOC106303183, LOC106319303, LOC106304264, LOC106341144, LOC106339064, LOC106323667, LOC106316429, LOC106301230, LOC106319385, LOC106312578, LOC106314043, LOC106324347, LOC106301564, LOC106315373,
LOC106302579, TRNAT-UGU, LOC106317099, LOC106334260, LOC106317000, LOC106325775, LOC106344379, LOC106301840, LOC106343665, LOC106296058, LOC106310650, LOC106304488, LOC106295387, LOC106319781, LOC106335653, LOC106323911, LOC106332593, LOC106340702, LOC106297010, LOC106299402, LOC106334873, LOC106322745, LOC106326726, LOC106297168, LOC106338479,
LOC106337989, LOC106315183, LOC106315884, LOC106303239, LOC106306831, LOC106319789, LOC106299151, trnK, LOC106323191, LOC106330217, LOC106295959, LOC106317790, LOC106345063, LOC106322712, LOC106315979, LOC106344913, LOC106326218, LOC106292881, LOC106330390, LOC106317246, LOC106341655, LOC106342155, LOC106306720, LOC106294980, LOC106329445,
LOC106321433, LOC106336034, LOC106339004, LOC106341454, LOC106323959, LOC106332342, LOC106329954, LOC106293089, LOC106293812, LOC106312615, LOC106343246, LOC106311613, LOC106293848, LOC106299069, LOC106315959, LOC106296540, LOC106339047, LOC106338396, LOC106300361, LOC106314446, LOC106312043, LOC106329423, LOC106329034, LOC106302732, LOC106306509,
LOC106309570, LOC106326950, LOC106318017, LOC106305930, LOC106335246, LOC106329161, LOC106306294, LOC106335923, LOC106329482, LOC106322689, LOC106309848, LOC106337970, LOC106316636, LOC106327368, LOC106319554, LOC106342353, LOC106294698, LOC106316588, LOC106306605, LOC106299883, LOC106297903, LOC106310307, LOC106337307, LOC106303976, LOC106339811,
LOC106301291, LOC106293882, LOC106332818, LOC106333330, LOC106339000, LOC106330921, LOC106301620, LOC106315744, LOC106314837, LOC106311963, LOC106312708, LOC106317925, LOC106335361, LOC106335684, LOC106300676, LOC106307835, LOC106342511, LOC106309714, LOC106313809, LOC106314986, LOC106299922, LOC106327504, LOC106302942, LOC106318865, LOC106312286,
LOC106336058, LOC106320626, LOC106318146, LOC106328178, LOC106302868, LOC106303534, LOC106308814, LOC106300817, LOC106325471, LOC106309814, LOC106339435, LOC106333610, LOC106303231, LOC106310871, LOC106342166, LOC106302107, LOC106320191, LOC106308807, LOC106304453, LOC106314210, LOC106318831, LOC106307918, LOC106333690, LOC106334507, LOC106335249,
LOC106319478, LOC106295159, LOC106302634, LOC106302412, LOC106343124, LOC106332131, LOC106316929, LOC106295831, LOC106311651, LOC106318214, LOC106343543, LOC106315231, LOC106315862, LOC106330920, LOC106294308, LOC106335028, LOC106312659, LOC106328367, LOC106302285, LOC106338644, LOC106297867, LOC106310361, LOC106307118, LOC106311472, LOC106324255,
LOC106295918, LOC106319893, LOC106305864, LOC106331089, LOC106320619, LOC106338401, LOC106344524, LOC106313908, LOC106319480, LOC106319239, LOC106313429, LOC106311587, LOC106328518, LOC106293834, LOC106317855, LOC106343715, LOC106301538, LOC106304109, LOC106317895, LOC106311932, LOC106296324, LOC106322388, LOC106293992, LOC106320215, LOC106329407,
LOC106334126, LOC106339046, LOC106306546, LOC106329949, LOC106341078, LOC106314422, LOC106323682, LOC106300068, LOC106295525, LOC106318493, LOC106309655, LOC106302011, LOC106297545, LOC106305621, LOC106296972, LOC106316433, LOC106305912, LOC106333578, LOC106323374, LOC106333087, LOC106306321, LOC106301161, LOC106331491, LOC106302055, LOC106306084,
LOC106336598, LOC106340012, LOC106308062, LOC106344193, LOC106297145, LOC106314356, LOC106342822, LOC106324921, LOC106337843, LOC106329810, LOC106341813, LOC106305643, LOC106294805, LOC106311454, LOC106307917, LOC106301550, LOC106303730, LOC106326905, LOC106324547, LOC106327820, LOC106315128, LOC106334918, LOC106341803, LOC106322596, LOC106319782,
LOC106296427, LOC106322445, LOC106332898, LOC106301968, LOC106342434, LOC106329453, LOC106308568, LOC106327538, LOC106324257, LOC106334832, LOC106331709, LOC106302538, LOC106305413, LOC106317545, LOC106337302, LOC106331505, LOC106343357, LOC106328945, LOC106312396, LOC106334307, LOC106292593, LOC106319691, LOC106325265, LOC106292507, LOC106332834,
LOC106302185, LOC106323828, LOC106303175, LOC106316459, LOC106324393, LOC106300306, LOC106321728, LOC106321154, LOC106295220, LOC106328624, LOC106300930, LOC106297705, LOC106341740, LOC106302278, LOC106306867, LOC106311477, LOC106295650, LOC106306730, LOC106294716, LOC106293005, LOC106336061, LOC106294141, LOC106295502, LOC106303481, LOC106301241,
LOC106293563, LOC106327025, LOC106321107, LOC106307016, LOC106316424, LOC106329473, LOC106337111, LOC106328856, LOC106324933, LOC106310875, LOC106313669, LOC106332602, LOC106330986, LOC106323565, LOC106297944, LOC106314976, LOC106303060, LOC106337961, LOC106301916, LOC106339518, LOC106304582, LOC106325329, LOC106302707, LOC106339632, LOC106298194,
LOC106305979, LOC106341722, LOC106331260, LOC106311520, LOC106307854, LOC106329745, LOC106331345, LOC106338547, LOC106335280, LOC106327626, LOC106307495, LOC106304511, LOC106333786, LOC106302932, LOC106313742, LOC106297550, LOC106293278, LOC106328652, LOC106316529, LOC106319968, LOC106292885, LOC106308680, LOC106339850, LOC106336768, LOC106305724,
LOC106310121, LOC106317408, LOC106330093, LOC106301239, LOC106339067, LOC106300542, LOC106339944, LOC106330046, LOC106338398, LOC106332664, LOC106306288, LOC106292989, LOC106323773, LOC106338131, LOC106292648, LOC106344494, LOC106325729, LOC106314819, LOC106344817, LOC106302231, LOC106342112, LOC106328774, LOC106320497, LOC106313551, LOC106305142,
LOC106304578, LOC106321220, LOC106336364, LOC106325221, LOC106331985, LOC106303357, LOC106305806, LOC106306640, LOC106299873, LOC106330620, LOC106328072, LOC106343839, LOC106329240, LOC106319175, LOC106342242, LOC106314529, LOC106342793, LOC106303083, LOC106336830, LOC106303989, LOC106330649, LOC106324698, LOC106321390, LOC106341773, LOC106344360,
LOC106301114, LOC106327295, LOC106333023, LOC106310536, LOC106328927, LOC106306143, LOC106307941, LOC106331833, LOC106339232, LOC106322534, LOC106307721, LOC106303913, LOC106304854, LOC106292492, LOC106326880, LOC106323816, LOC106298047, LOC106303489, LOC106300457, LOC106301609, LOC106294720, LOC106320998, LOC106318228, LOC106342749, TRNAT-AGU,
LOC106299042, LOC106301656, LOC106324567, LOC106337507, LOC106334240, LOC106343637, LOC106318778, LOC106312948, LOC106292990, LOC106311514, LOC106306236, LOC106332724, LOC106341377, LOC106325590, LOC106303574, LOC106326960, LOC106344043, LOC106334865, LOC106318787, LOC106331987, LOC106338259, LOC106293899, LOC106327015, LOC106318329, orf101b,
LOC106304719, LOC106298456, LOC106294366, LOC106309616, LOC106292860, LOC106315939, LOC106306005, LOC106302418, LOC106341528, LOC106300304, LOC106312037, LOC106323280, LOC106295072, LOC106299046, LOC106315971, LOC106331927, LOC106341742, LOC106321221, LOC106324042, LOC106314091, LOC106306106, LOC106324465, LOC106301988, LOC106295712, LOC106343764,
LOC106298830, LOC106293704, LOC106324191, LOC106331961, LOC106313147, LOC106324939, LOC106334388, LOC106316366, LOC106340369, LOC106334817, LOC106323321, LOC106307735, LOC106307391, LOC106335202, LOC106309383, LOC106331450, LOC106324251, LOC106331358, LOC106300956, LOC106315709, LOC106327425, LOC106339881, LOC106296981, LOC106333658, LOC106325137,
LOC106308489, LOC106327721, LOC106338012, LOC106301476, LOC106326026, LOC106299868, LOC106308649, LOC106299578, LOC106325778, LOC106336484, LOC106312105, LOC106302659, LOC106330915, LOC106341823, LOC106302274, LOC106309713, LOC106298773, LOC106297345, LOC106307846, LOC106318362, LOC106295138, LOC106306697, LOC106342058, LOC106314716, LOC106292731,
LOC106320527, LOC106306063, LOC106333062, LOC106338870, LOC106335440, LOC106340539, LOC106328279, LOC106320203, LOC106305958, LOC106337139, LOC106338899, LOC106307129, LOC106298245, LOC106315317, LOC106308281, LOC106295652, LOC106341559, LOC106335936, LOC106297423, LOC106337846, LOC106338791, LOC106318085, LOC106292197, LOC106327328, LOC106300672,
LOC106334325, LOC106305368, LOC106317998, LOC106323390, LOC106295473, LOC106316364, LOC106329826, LOC106322638, LOC106334630, LOC106306905, LOC106328750, LOC106293031, LOC106307915, LOC106301494, LOC106298639, LOC106343164, LOC106319555, LOC106327392, LOC106312465, LOC106342216, LOC106327991, LOC106293034, TRNAC-GCA, LOC106339577, LOC106322429,
LOC106342109, LOC106304508, LOC106303424, LOC106297892, LOC106323608, LOC106303314, LOC106330279, LOC106343493, LOC106335484, LOC106332033, LOC106327220, LOC106308694, LOC106327330, LOC106325138, LOC106319397, LOC106300481, LOC106333057, LOC106320791, LOC106341913, LOC106314753, LOC106310582, LOC106308911, LOC106305068, LOC106321670, LOC106310399,
LOC106305082, LOC106337659, LOC106307592, TRNAK-CUU, LOC106333933, LOC106324746, LOC106294107, LOC106343275, LOC106334660, LOC106343897, LOC106344921, LOC106337877, LOC106335789, LOC106294110, LOC106336928, LOC106322243, LOC106329360, LOC106326588, LOC106320248, LOC106340038, LOC106318313, LOC106297494, LOC106325675, LOC106342060, LOC106314149,
LOC106329019, LOC106301237, LOC106303918, LOC106315924, LOC106296216, LOC106316205, LOC106294065, LOC106330381, LOC106295673, LOC106321248, LOC106334529, LOC106320877, LOC106319092, LOC106299164, LOC106334876, LOC106297391, LOC106337478, LOC106297450, LOC106305897, LOC106322687, LOC106316025, LOC106323906, LOC106335363, LOC106310242, LOC106302427,
LOC106309060, LOC106341945, LOC106344042, LOC106301083, LOC106301193, LOC106294703, LOC106302727, LOC106336488, LOC106318871, LOC106310838, LOC106303656, LOC106307959, LOC106293860, LOC106330032, LOC106340431, LOC106303506, LOC106313704, LOC106293706, LOC106338679, LOC106295069, LOC106335970, LOC106307123, LOC106310443, LOC106314217, LOC106303748,
LOC106327949, LOC106317343, LOC106293580, LOC106294431, LOC106321464, LOC106319942, LOC106320354, LOC106314130, LOC106324979, LOC106338196, LOC106340587, LOC106307755, LOC106341201, LOC106316052, LOC106298553, LOC106303556, LOC106331753, LOC106306215, LOC106311262, LOC106312722, LOC106328691, LOC106324561, LOC106298968, LOC106315379, LOC106318189,
LOC106331823, LOC106296169, LOC106335866, LOC106327075, LOC106337883, LOC106303732, LOC106316887, LOC106335347, LOC106304708, LOC106338451, LOC106320090, LOC106305385, LOC106315298, LOC106310439, LOC106336055, LOC106337701, LOC106310793, LOC106323459, LOC106330932, LOC106331083, LOC106341464, LOC106299175, LOC106308348, LOC106298814, LOC106309992,
LOC106308645, LOC106303858, LOC106334214, LOC106322472, LOC106326565, LOC106304032, LOC106309404, LOC106342678, LOC106329872, LOC106309293, LOC106302723, LOC106333872, LOC106308445, LOC106311548, LOC106339190, LOC106295101, LOC106314691, LOC106332470, LOC106311589, LOC106306175, LOC106324424, LOC106297471, LOC106317633, LOC106295073, LOC106338597,
LOC106300258, LOC106334445, LOC106309445, LOC106293604, LOC106343212, LOC106315220, LOC106330806, LOC106338394, LOC106319707, LOC106299971, LOC106337350, LOC106310592, LOC106309766, LOC106330924, LOC106336660, LOC106333580, LOC106331728, LOC106337683, LOC106308170, LOC106315903, LOC106317381, LOC106309416, LOC106302016, LOC106301787, LOC106323727,
LOC106293902, LOC106322244, LOC106313129, LOC106327797, LOC106336217, LOC106299797, LOC106337087, LOC106321480, LOC106313426, LOC106335199, LOC106337823, LOC106307790, LOC106325669, LOC106330371, LOC106312068, LOC106329758, LOC106343108, LOC106298883, LOC106297713, LOC106341547, LOC106300837, LOC106338912, LOC106307714, LOC106318523, TRNAI-UAU,
LOC106315092, LOC106318125, LOC106334491, LOC106336195, LOC106308824, LOC106319587, LOC106336462, LOC106320250, LOC106294577, LOC106344884, LOC106339965, LOC106329596, LOC106297555, LOC106306425, LOC106307776, LOC106297315, LOC106338390, LOC106335164, LOC106338848, LOC106301311, LOC106336242, LOC106305756, LOC106342062, LOC106320190, LOC106303512,
LOC106323407, LOC106313768, LOC106324633, LOC106312802, LOC106338695, LOC106311629, LOC106293091, LOC106337824, LOC106311244, LOC106340377, LOC106330452, LOC106309466, LOC106315945, LOC106299811, LOC106319036, LOC106294593, LOC106326254, LOC106317277, LOC106301679, LOC106309674, LOC106295006, LOC106292498, LOC106318400, LOC106311936, LOC106310927,
LOC106335600, LOC106319692, LOC106318240, LOC106322174, LOC106336777, LOC106335800, LOC106330644, LOC106341237, LOC106292309, LOC106328179, LOC106320982, LOC106308425, LOC106335793, LOC106306931, LOC106343817, LOC106314703, LOC106327323, LOC106306853, LOC106320034, LOC106332925, LOC106293043, LOC106305535, LOC106304188, LOC106338232, LOC106324890,
LOC106315345, LOC106293833, LOC106338994, LOC106301624, LOC106312543, LOC106337391, LOC106313258, LOC106337508, LOC106318418, LOC106335804, LOC106297121, LOC106294407, LOC106324241, LOC106294725, LOC106303288, LOC106312423, LOC106305575, LOC106317671, LOC106303912, LOC106341993, LOC106310790, LOC106323423, LOC106336956, LOC106298016, LOC106344638,
LOC106296022, LOC106320423, LOC106334686, LOC106303311, LOC106309877, LOC106295454, LOC106343913, LOC106331516, LOC106343211, LOC106325988, LOC106293752, LOC106312932, LOC106335690, LOC106293843, LOC106342740, LOC106337812, LOC106342508, LOC106334381, LOC106308742, LOC106332990, LOC106325884, LOC106317520, LOC106325493, orf101e, LOC106298482,
LOC106304035, LOC106318575, LOC106331814, LOC106342448, LOC106296794, LOC106322473, LOC106319792, LOC106318748, LOC106320785, LOC106303754, LOC106295197, LOC106313512, LOC106338876, LOC106300624, LOC106334330, LOC106296682, LOC106336151, LOC106309161, LOC106311631, LOC106334987, LOC106308130, LOC106324554, LOC106294473, LOC106335501, LOC106316239,
LOC106344852, LOC106338203, LOC106342806, LOC106294493, LOC106307418, LOC106293072, LOC106309627, LOC106328406, LOC106328692, LOC106337324, LOC106338979, LOC106308339, LOC106309114, LOC106330162, LOC106342468, LOC106333916, LOC106336110, LOC106298618, LOC106308719, LOC106323117, LOC106297381, LOC106329309, LOC106326816, LOC106318702, LOC106334981,
LOC106313344, LOC106313090, LOC106293630, LOC106332328, LOC106302239, LOC106316075, LOC106299625, LOC106298032, LOC106324178, LOC106341606, LOC106343518, LOC106300319, LOC106296418, LOC106326037, LOC106312727, LOC106317181, LOC106308552, LOC106292836, LOC106331459, LOC106308011

Regulon: LOC106302209 targets
